Pyruvate metabolism - Flavobacterium pectinovorum
KEGG pathway fpec00620
Organism: Flavobacterium pectinovorum (Prokaryotes > Bacteria > Bacteroidota > Flavobacterium)
Derived from the reference map by orthology, which does not show that the pathway is active here.
Class: Metabolism > Carbohydrate metabolism

## Pyruvate oxidation, pyruvate => acetyl-CoA (module M00307, complete in this genome)
1. Pyruvate + Thiamin diphosphate => 2-(alpha-Hydroxyethyl)thiamine diphosphate. Pyruvate + Thiamin diphosphate <=> 2-(alpha-Hydroxyethyl)thiamine diphosphate + CO2 (R00014, EC 1.2.4.1). Catalysed by pyruvate dehydrogenase E1 component subunit alpha: pdhA (Q1W71_20030); pyruvate dehydrogenase E1 component subunit beta: Q1W71_19650.
2. 2-(alpha-Hydroxyethyl)thiamine diphosphate + Enzyme N6-(lipoyl)lysine <=> [Dihydrolipoyllysine-residue acetyltransferase] S-acetyldihydrolipoyllysine + Thiamin diphosphate (R03270, EC 1.2.4.1). Catalysed by pyruvate dehydrogenase E1 component subunit alpha: pdhA; pyruvate dehydrogenase E1 component subunit beta: Q1W71_19650.
3. [Dihydrolipoyllysine-residue acetyltransferase] S-acetyldihydrolipoyllysine <=> Acetyl-CoA + Enzyme N6-(dihydrolipoyl)lysine. Acetyl-CoA + Enzyme N6-(dihydrolipoyl)lysine <=> CoA + [Dihydrolipoyllysine-residue acetyltransferase] S-acetyldihydrolipoyllysine (R02569, EC 2.3.1.12). Catalysed by pyruvate dehydrogenase E2 component (dihydrolipoyllysine-residue acetyltransferase): Q1W71_20025.
* Alternative to steps 1-3: Pyruvate => Acetyl-CoA. Pyruvate + CoA + NAD+ <=> Acetyl-CoA + CO2 + NADH + H+ (R00209, EC 1.2.1.104). Catalysed by pyruvate dehydrogenase E1 component subunit alpha: pdhA; pyruvate dehydrogenase E1 component subunit beta: Q1W71_19650; dihydrolipoyl dehydrogenase: lpdA (Q1W71_03570), lpdA (Q1W71_09520), lpdA (Q1W71_23595); pyruvate dehydrogenase E2 component (dihydrolipoyllysine-residue acetyltransferase): Q1W71_20025.
4. Enzyme N6-(dihydrolipoyl)lysine <=> Enzyme N6-(lipoyl)lysine. Enzyme N6-(dihydrolipoyl)lysine + NAD+ <=> Enzyme N6-(lipoyl)lysine + NADH + H+ (R07618, EC 1.8.1.4). Catalysed by dihydrolipoyl dehydrogenase: lpdA.

## Phosphate acetyltransferase-acetate kinase pathway, acetyl-CoA => acetate (module M00579, complete in this genome)
1. Acetyl-CoA <=> Acetyl phosphate. Acetyl-CoA + Orthophosphate <=> CoA + Acetyl phosphate (R00230, EC 2.3.1.8). Catalysed by phosphate acetyltransferase: pta (Q1W71_01330).
2. Acetyl phosphate <=> Acetate. ATP + Acetate <=> ADP + Acetyl phosphate (R00315, EC 2.7.2.1). Catalysed by acetate kinase: Q1W71_01335.

## CAM (Crassulacean acid metabolism), dark (module M00168, complete in this genome)
1. Phosphoenolpyruvate + CO2 => Oxaloacetate. Orthophosphate + Oxaloacetate <=> H2O + Phosphoenolpyruvate + CO2 (R00345, EC 4.1.1.31). Catalysed by phosphoenolpyruvate carboxylase: Q1W71_05040.
2. Oxaloacetate <=> (S)-Malate. (S)-Malate + NAD+ <=> Oxaloacetate + NADH + H+ (R00342, EC 1.1.1.37). Catalysed by malate dehydrogenase: mdh (Q1W71_24235).

## Further reactions
* (S)-Malate <=> Pyruvate + CO2. (S)-Malate + NADP+ <=> Pyruvate + CO2 + NADPH + H+ (R00216, EC 1.1.1.40). Catalysed by malate dehydrogenase (oxaloacetate-decarboxylating)(NADP+): Q1W71_20525.
* Pyruvate <=> Phosphoenolpyruvate. ATP + Pyruvate + H2O <=> AMP + Phosphoenolpyruvate + Orthophosphate (R00199, EC 2.7.9.2). Catalysed by pyruvate, water dikinase: ppsA (Q1W71_23100).
* Phosphoenolpyruvate => Pyruvate. ATP + Pyruvate <=> ADP + Phosphoenolpyruvate (R00200, EC 2.7.1.40). Catalysed by pyruvate kinase: pyk (Q1W71_18030).
* Acetate <=> Acetyl adenylate. ATP + Acetate <=> Diphosphate + Acetyl adenylate (R00316, EC 6.2.1.1). Catalysed by acetyl-CoA synthetase: acs (Q1W71_04685).
* Acetyl adenylate <=> Acetyl-CoA. Acetyl adenylate + CoA <=> AMP + Acetyl-CoA (R00236, EC 6.2.1.1). Catalysed by acetyl-CoA synthetase: acs.
* Acetyl-CoA => Acetoacetyl-CoA. 2 Acetyl-CoA <=> CoA + Acetoacetyl-CoA (R00238, EC 2.3.1.9). Catalysed by acetyl-CoA C-acetyltransferase: Q1W71_02440, Q1W71_09165.
* Acetyl-CoA => (S)-Malate. (S)-Malate + CoA <=> Acetyl-CoA + H2O + Glyoxylate (R00472, EC 2.3.3.9). Catalysed by malate synthase: aceB (Q1W71_20970).
* Pyruvate => Acetate. Pyruvate + Ubiquinone + H2O <=> Acetate + Ubiquinol + CO2 (R03145, EC 1.2.5.1). Catalysed by pyruvate dehydrogenase (quinone): Q1W71_24780.
* Acetyl-CoA => Malonyl-CoA. ATP + Acetyl-CoA + HCO3- <=> ADP + Orthophosphate + Malonyl-CoA (R00742, EC 6.4.1.2). Catalysed by acetyl-CoA carboxylase, biotin carboxylase subunit: accC (Q1W71_15560); acetyl-CoA carboxylase carboxyl transferase subunit alpha: Q1W71_11670; acetyl-CoA carboxylase carboxyl transferase subunit beta: accD (Q1W71_19560); acetyl-CoA carboxylase biotin carboxyl carrier protein: accB (Q1W71_15565).
* Acetyl-CoA => alpha-Isopropylmalate. alpha-Isopropylmalate + CoA <=> Acetyl-CoA + 3-Methyl-2-oxobutanoic acid + H2O (R01213, EC 2.3.3.13). Catalysed by 2-isopropylmalate synthase: Q1W71_04655.
* (R)-Lactate <=> Pyruvate. (R)-Lactate + NAD+ <=> Pyruvate + NADH + H+ (R00704, EC 1.1.1.28). Catalysed by D-lactate dehydrogenase: Q1W71_22295.
* Oxaloacetate <=> Phosphoenolpyruvate. ATP + Oxaloacetate <=> ADP + Phosphoenolpyruvate + CO2 (R00341, EC 4.1.1.49). Catalysed by phosphoenolpyruvate carboxykinase (ATP): pckA (Q1W71_19105).
* Phosphoenolpyruvate => Pyruvate. Nucleoside triphosphate + Pyruvate <=> NDP + Phosphoenolpyruvate (R02320, EC 2.7.1.40). Catalysed by pyruvate kinase: pyk.
* (S)-Malate <=> Fumarate. (S)-Malate <=> Fumarate + H2O (R01082, EC 4.2.1.2). Catalysed by fumarate hydratase, class I: Q1W71_16785; fumarate hydratase, class II: fumC (Q1W71_10035).
* (S)-Malate <=> Oxaloacetate. (S)-Malate + FAD <=> Oxaloacetate + FADH2 (R01257, EC 1.1.5.4). Catalysed by malate dehydrogenase (quinone): Q1W71_00680.
* Ethanol <=> Acetaldehyde. Ethanol + NADP+ <=> Acetaldehyde + NADPH + H+ (R00746, EC 1.1.1.2). Catalysed by alcohol dehydrogenase (NADP+): Q1W71_02110.
* Acetaldehyde <=> Acetate. Acetaldehyde + NAD+ + H2O <=> Acetate + NADH + H+ (R00710, EC 1.2.1.3). Catalysed by aldehyde dehydrogenase (NAD+): Q1W71_09695, Q1W71_20420.
* Acetaldehyde <=> Acetate. Acetaldehyde + NADP+ + H2O <=> Acetate + NADPH + H+ (R00711, EC 1.2.1.-). Catalysed by aldehyde dehydrogenase: Q1W71_04265.
* (R)-S-Lactoylglutathione => (R)-Lactate. (R)-S-Lactoylglutathione + H2O <=> Glutathione + (R)-Lactate (R01736, EC 3.1.2.6). Catalysed by hydroxyacylglutathione hydrolase: Q1W71_10470.

## Compounds on the reference map, across all species
Pyruvate; Acetyl-CoA; Acetate; Oxaloacetate; Succinate; Formate; Thiamin diphosphate; Phosphoenolpyruvate; Malonyl-CoA; Acetaldehyde; Fumarate; (S)-Malate; (S)-Lactate; Acetyl phosphate; (R)-Lactate; Acetoacetyl-CoA; (S)-Lactaldehyde; Ethanol; Methylglyoxal; (R)-Lactaldehyde; (R)-2-Hydroxybutane-1,2,4-tricarboxylate; (R)-2-Ethylmalate; alpha-Isopropylmalate; Acetylenedicarboxylate; (R)-S-Lactoylglutathione; 2-Hydroxyethylenedicarboxylate; 2-(alpha-Hydroxyethyl)thiamine diphosphate; Acetyl adenylate; 2-Propylmalate; Enzyme N6-(lipoyl)lysine; Enzyme N6-(dihydrolipoyl)lysine; [Dihydrolipoyllysine-residue acetyltransferase] S-acetyldihydrolipoyllysine

## Modules complete in this genome
* Phosphate acetyltransferase-acetate kinase pathway, acetyl-CoA => acetate (M00579)
* CAM (Crassulacean acid metabolism), dark (M00168)
* Pyruvate oxidation, pyruvate => acetyl-CoA (M00307)

## Related pathways
* Glycolysis / Gluconeogenesis; Citrate cycle (TCA cycle); Fatty acid biosynthesis; Alanine, aspartate and glutamate metabolism; Glycine, serine and threonine metabolism; Valine, leucine and isoleucine biosynthesis; Lysine biosynthesis; Glyoxylate and dicarboxylate metabolism; Propanoate metabolism; Butanoate metabolism; Nicotinate and nicotinamide metabolism
